Organism: Podiceps cristatus. Proteins placed by automatic annotation (unreviewed entries).

Member: heparosan-N-sulfate-glucuronate 5-epimerase (EC 5.1.3.17). Genes: N338_07823 (A0A094KF30)
  [heparosan-N-sulfate](n) = [heparan-N-sulfate](n) [RHEA:20197]
Other members. Genes: N338_07076 (A0A094LRZ9)

Pathway: heparin biosynthesis (glycan metabolism) in Podiceps cristatus.
